Pathway: TNF signaling pathway - Bubalus bubalis (water buffalo)
KEGG pathway bbub04668
Organism: Bubalus bubalis (water buffalo) (Eukaryotes > Animals > Mammals > Artiodactyla)
Derived from the reference map by orthology, which does not show that the pathway is active here.
Class: Environmental Information Processing > Signal transduction

Tumor necrosis factor (TNF), as a critical cytokine, can induce a wide range of intracellular signal pathways including apoptosis and cell survival as well as inflammation and immunity. Activated TNF is assembled to a homotrimer and binds to its receptors (TNFR1, TNFR2) resulting in the trimerization of TNFR1 or TNFR2. TNFR1 is expressed by nearly all cells and is the major receptor for TNF (also called TNF-alpha). In contrast, TNFR2 is expressed in limited cells such as CD4 and CD8 T lymphocytes, endothelial cells, microglia, oligodendrocytes, neuron subtypes, cardiac myocytes, thymocytes and human mesenchymal stem cells. It is the receptor for both TNF and LTA (also called TNF-beta). Upon binding of the ligand, TNFR mediates the association of some adaptor proteins such as TRADD or TRAF2, which in turn initiate recruitment of signal transducers. TNFR1 signaling induces activation of many genes, primarily controlled by two distinct pathways, NF-kappa B pathway and the MAPK cascade, or apoptosis and necroptosis. TNFR2 signaling activates NF-kappa B pathway including PI3K-dependent NF-kappa B pathway and JNK pathway leading to survival.

Interactions and regulation (reference wiring, genes placed by orthology)
TNF activates TNFRSF1A.
TNFRSF1A activates TRADD.
TNFRSF1A dissociates from BAG4.
TRAF2/TRAF5 activates MAP3K7, MAP3K14 and BIRC3/102394850 [BIRC2_3].
BIRC3/102394850 [BIRC2_3] ubiquitinates RIPK1.
RIPK1 activates IKBKG.
MAP3K7 phosphorylates MAP2K4/MAP2K7, MAP2K3/MAP2K6 and IKBKB.
MAP2K3/MAP2K6 phosphorylates MAPK12/MAPK14/MAPK13.
MAPK12/MAPK14/MAPK13 activates CEBPB.
MAPK12/MAPK14/MAPK13 acts indirectly on RPS6KA5/RPS6KA4.
RPS6KA5/RPS6KA4 activates CREB1 group (CREB1, CREB3L1, CREB3, CREB3L3, CREB3L2, CREB3L4, ATF2, ATF4, CREB5, ATF6B, 112580290 [ATF4]).
MAP2K4/MAP2K7 phosphorylates MAPK8/MAPK10/MAPK9.
MAPK8/MAPK10/MAPK9 acts indirectly on JUN/FOS.
MAPK8/MAPK10/MAPK9 activates ITCH by phosphorylation.
ITCH inhibits CFLAR.
CFLAR inhibits CASP8/102394793 [CASP10].
CASP8/102394793 [CASP10] activates CASP7 and CASP3.
IKBKB phosphorylates NFKBIA.
NFKBIA dissociates from RELA/NFKB1.
RELA/NFKB1 induces expression of CFLAR.
MAP3K14 phosphorylates CHUK.
MAP3K5 activates MAP2K4/MAP2K7.
MAP3K8 activates MAP2K4/MAP2K7.
MAP3K8 phosphorylates MAP2K1.
MAP2K1 phosphorylates MAPK1/MAPK3.
MAPK1/MAPK3 acts indirectly on RPS6KA5/RPS6KA4.
ADAM17 binds RHBDF1/RHBDF2.
RHBDF1/RHBDF2 binds FRMD8.
RIPK1 activates FADD by phosphorylation.
FADD activates CASP8/102394793 [CASP10].
MLKL activates PGAM5.
PGAM5 activates DNM1L by dephosphorylation.
TRAF2 activates PIK3CB group (PIK3CB, PIK3CA, PIK3CD, PIK3R1, PIK3R2, 102395384 [PIK3R1_2_3]), MAP3K14 and BIRC3/102394850 [BIRC2_3].
MAP3K14 phosphorylates IKBKG/IKBKB/CHUK.
IKBKG/IKBKB/CHUK phosphorylates NFKBIA.
PIK3CB group acts indirectly on AKT1/AKT2/AKT3 (phosphorylation).
BIRC3/102394850 [BIRC2_3] activates RIPK1.
RIPK1 activates MAP2K3.
MAP2K3 phosphorylates MAPK12/MAPK14/MAPK13.
DAB2IP acts indirectly on MAPK8/MAPK10/MAPK9.
MAPK8/MAPK10/MAPK9 phosphorylates JUN.
IRF1 induces expression of 112583883 [IFNB] group (112583883 [IFNB], 112583884 [IFNB], 112583885 [IFNB], 112583886 [IFNB], 102402056 [IFNB], 102408434 [IFNB], 102402367 [IFNB], 102402697 [IFNB], 123332785 [IFNB], 123465588 [IFNB], 123465589 [IFNB]).

Genes
TNF (102392112): tumor necrosis factor isoform X1 [K03156]
TNFRSF1A (102398200): tumor necrosis factor receptor superfamily member 1A [K03158]
BAG4 (102412115): BAG family molecular chaperone regulator 4 [K09558]
ADAM17 (102393245): disintegrin and metalloproteinase domain-containing protein 17 isoform X1 [K06059; EC 3.4.24.86]
RHBDF1 (102398183): inactive rhomboid protein 1 isoform X1 [K27588]
RHBDF2 (102412843): inactive rhomboid protein 2 [K27588]
FRMD8 (102402683): FERM domain-containing protein 8 isoform X1 [K23972]
TRADD (102416185): tumor necrosis factor receptor type 1-associated DEATH domain protein [K03171]
TRAF2 (102395129): TNF receptor-associated factor 2 isoform X2 [K03173; EC 2.3.2.27]
TRAF5 (102413198): TNF receptor-associated factor 5 [K09849]
RIPK1 (102399138): receptor-interacting serine/threonine-protein kinase 1 [K02861; EC 2.7.11.1]
BIRC3 (102394110): baculoviral IAP repeat-containing protein 3 isoform X1 [K16060]
102394850: baculoviral IAP repeat-containing protein 2/3 [K16060]
MAP3K7 (102415113): mitogen-activated protein kinase kinase kinase 7 isoform X4 [K04427; EC 2.7.11.25]
TAB1 (102395598): TGF-beta-activated kinase 1 and MAP3K7-binding protein 1 isoform X2 [K04403]
TAB2 (102413796): TGF-beta-activated kinase 1 and MAP3K7-binding protein 2 isoform X1 [K04404]
TAB3 (102395643): TGF-beta-activated kinase 1 and MAP3K7-binding protein 3 isoform X2 [K12793]
MAP2K4 (102395178): dual specificity mitogen-activated protein kinase kinase 4 isoform X4 [K04430; EC 2.7.12.2]
MAP2K7 (102404881): dual specificity mitogen-activated protein kinase kinase 7 isoform X2 [K04431; EC 2.7.12.2]
MAPK8 (102393434): mitogen-activated protein kinase 8 isoform X2 [K04440; EC 2.7.11.24]
MAPK10 (102396572): mitogen-activated protein kinase 10 isoform X2 [K04440; EC 2.7.11.24]
MAPK9 (102403452): mitogen-activated protein kinase 9 isoform X5 [K04440; EC 2.7.11.24]
JUN (102405224): transcription factor AP-1 [K04448]
FOS (102393791): proto-oncogene C-Fos [K04379]
ITCH (102390921): E3 ubiquitin-protein ligase Itchy homolog isoform X1 [K05632; EC 2.3.2.26]
CFLAR (102412372): CASP8 and FADD-like apoptosis regulator isoform X1 [K04724]
MAP2K3 (102391709): dual specificity mitogen-activated protein kinase kinase 3 isoform X1 [K04432; EC 2.7.12.2]
MAP2K6 (102403288): dual specificity mitogen-activated protein kinase kinase 6 isoform X1 [K04433; EC 2.7.12.2]
MAPK12 (102409665): mitogen-activated protein kinase 12 isoform X3 [K04441; EC 2.7.11.24]
MAPK14 (102397149): mitogen-activated protein kinase 14 isoform X4 [K04441; EC 2.7.11.24]
MAPK13 (102397694): mitogen-activated protein kinase 13 isoform X1 [K04441; EC 2.7.11.24]
CEBPB (102401454): CCAAT/enhancer-binding protein beta [K10048]
MAP3K5 (102408502): mitogen-activated protein kinase kinase kinase 5 isoform X2 [K04426; EC 2.7.11.25]
MAP3K14 (102397755): mitogen-activated protein kinase kinase kinase 14 [K04466; EC 2.7.11.25]
IKBKG (102394706): NF-kappa-B essential modulator isoform X6 [K07210]
IKBKB (102398886): inhibitor of nuclear factor kappa-B kinase subunit beta isoform X1 [K07209; EC 2.7.11.10]
CHUK (102399613): inhibitor of nuclear factor kappa-B kinase subunit alpha isoform X3 [K04467; EC 2.7.11.10]
NFKBIA (102412626): NF-kappa-B inhibitor alpha [K04734]
RELA (102397938): transcription factor P65 [K04735]
NFKB1 (102403930): nuclear factor NF-kappa-B p105 subunit isoform X2 [K02580]
MAP3K8 (102399287): mitogen-activated protein kinase kinase kinase 8 [K04415; EC 2.7.11.25]
MAP2K1 (102396842): dual specificity mitogen-activated protein kinase kinase 1 isoform X1 [K04368; EC 2.7.12.2]
MAPK1 (102396206): mitogen-activated protein kinase 1 isoform X1 [K04371; EC 2.7.11.24]
MAPK3 (102403296): mitogen-activated protein kinase 3 [K04371; EC 2.7.11.24]
RPS6KA5 (102399856): ribosomal protein S6 kinase alpha-5 isoform X1 [K04445; EC 2.7.11.1]
RPS6KA4 (102391617): ribosomal protein S6 kinase alpha-4 [K16510; EC 2.7.11.1]
CREB1 (102401906): cyclic AMP-responsive element-binding protein 1 isoform X1 [K05870]
CREB3L1 (102406078): cyclic AMP-responsive element-binding protein 3-like protein 1 isoform X1 [K09048]
CREB3 (102395032): cyclic AMP-responsive element-binding protein 3 [K09048]
CREB3L3 (102400784): cyclic AMP-responsive element-binding protein 3-like protein 3 isoform X1 [K09048]
CREB3L2 (102416630): cyclic AMP-responsive element-binding protein 3-like protein 2 [K09048]
CREB3L4 (102398301): cyclic AMP-responsive element-binding protein 3-like protein 4 isoform X2 [K09048]
ATF2 (102410577): cyclic AMP-dependent transcription factor ATF-2 isoform X1 [K04450]
ATF4 (102393344): cyclic AMP-dependent transcription factor ATF-4 [K04374]
112580290: cyclic AMP-dependent transcription factor ATF-4-like [K04374]
CREB5 (102400864): cyclic AMP-responsive element-binding protein 5 isoform X4 [K09047]
ATF6B (102392963): cyclic AMP-dependent transcription factor ATF-6 beta isoform X3 [K09049]
FADD (102397985): FAS-associated death domain protein [K02373]
CASP8 (102412929): caspase-8 [K04398; EC 3.4.22.61]
102394793: caspase 10 [K04400; EC 3.4.22.63]
CASP7 (102397231): caspase-7 [K04397; EC 3.4.22.60]
CASP3 (102415768): caspase-3 [K02187; EC 3.4.22.56]
MLKL (102415271): mixed lineage kinase domain-like protein isoform X2 [K08849; EC 2.7.11.1]
PGAM5 (102403556): serine/threonine-protein phosphatase PGAM5, mitochondrial isoform X1 [K15637; EC 3.1.3.16]
DNM1L (102392185): dynamin-1-like protein isoform X10 [K17065; EC 3.6.5.5]
CYLD (102392021): ubiquitin carboxyl-terminal hydrolase CYLD isoform X1 [K08601; EC 3.4.19.12]
XIAP (102404023): E3 ubiquitin-protein ligase XIAP [K04725; EC 2.3.2.27]
102408963: C-C motif chemokine 2 [K14624]
CCL5 (102392310): C-C motif chemokine 5 isoform X1 [K12499]
CCL20 (102412530): C-C motif chemokine 20 isoform X1 [K14625]
102415247: C-X-C motif chemokine 1/2/3 [K05505]
102415899: C-X-C motif chemokine 1/2/3 [K05505]
102416225: C-X-C motif chemokine 1/2/3 [K05505]
102414238: C-X-C motif chemokine 5/6 [K05506]
CXCL10 (102415013): C-X-C motif chemokine 10 [K12671]
CX3CL1 (102392529): fractalkine [K05508]
CSF1 (102395229): macrophage colony-stimulating factor 1 isoform X3 [K05453]
CSF2 (102413568): granulocyte-macrophage colony-stimulating factor precursor [K05427]
FAS (102408756): tumor necrosis factor receptor superfamily member 6 [K04390]
IL18R1 (102407436): interleukin-18 receptor 1 isoform X1 [K05173]
JAG1 (102397271): protein jagged-1 isoform X1 [K06052]
IL1B (102396262): interleukin-1 beta isoform X1 [K04519]
IL6 (102415101): interleukin-6 isoform X1 [K05405]
LIF (102390924): leukemia inhibitory factor isoform X1 [K05419]
LTA (102391778): lymphotoxin-alpha [K05468]
BCL3 (102392896): B-cell lymphoma 3 protein [K09258]
SOCS3 (102397559): suppressor of cytokine signaling 3 [K04696]
TNFAIP3 (102412133): tumor necrosis factor alpha-induced protein 3 isoform X2 [K11859; EC 3.4.19.12]
TRAF1 (102399965): TNF receptor-associated factor 1 isoform X1 [K03172]
102404604: T-cell-specific guanine nucleotide triphosphate-binding protein 2 [K17072]
JUNB (102391346): transcription factor jun-B [K09028]
MMP3 (102413066): stromelysin-1 [K01394; EC 3.4.24.17]
MMP9 (102414528): matrix metalloproteinase-9 [K01403; EC 3.4.24.35]
MMP14 (102413520): matrix metalloproteinase-14 [K07763; EC 3.4.24.80]
EDN1 (102408650): endothelin-1 [K16366]
VEGFC (102408631): vascular endothelial growth factor C isoform X1 [K05449]
VEGFD (102413303): vascular endothelial growth factor D isoform X2 [K05449]
NOD2 (102390227): nucleotide-binding oligomerization domain-containing protein 2 isoform X1 [K10165]
ICAM1 (102412516): intercellular adhesion molecule 1 isoform X1 [K06490]
SELE (102411915): E-selectin [K06494]
102405233: vascular cell adhesion molecule 1 [K06527]
102404254: vascular cell adhesion molecule 1 [K06527]
PTGS2 (102416528): prostaglandin G/H synthase 2 [K11987; EC 1.14.99.1]
TRAF3 (102402262): TNF receptor-associated factor 3 isoform X2 [K03174]
PIK3CB (102404165): phosphatidylinositol 4,5-bisphosphate 3-kinase catalytic subunit beta isoform isoform X1 [K00922; EC 2.7.1.153]
PIK3CA (102400519): phosphatidylinositol 4,5-bisphosphate 3-kinase catalytic subunit alpha isoform [K00922; EC 2.7.1.153]
PIK3CD (102404610): phosphatidylinositol 4,5-bisphosphate 3-kinase catalytic subunit delta isoform isoform X1 [K00922; EC 2.7.1.153]
PIK3R1 (102415109): phosphatidylinositol 3-kinase regulatory subunit alpha isoform X1 [K02649]
PIK3R2 (102404517): phosphatidylinositol 3-kinase regulatory subunit beta isoform X1 [K02649]
102395384: phosphoinositide-3-kinase regulatory subunit alpha/beta/delta [K02649]
AKT1 (102397969): RAC-alpha serine/threonine-protein kinase isoform X1 [K04456; EC 2.7.11.1]
AKT2 (102398761): RAC-beta serine/threonine-protein kinase [K04456; EC 2.7.11.1]
AKT3 (102391021): RAC-gamma serine/threonine-protein kinase isoform X4 [K04456; EC 2.7.11.1]
DAB2IP (102394877): disabled homolog 2-interacting protein isoform X7 [K19901]
IRF1 (102398631): interferon regulatory factor 1 isoform X2 [K09444]
112583883: interferon beta [K05415]
112583884: interferon beta [K05415]
112583885: interferon beta [K05415]
112583886: interferon beta [K05415]
102402056: interferon beta [K05415]
102408434: interferon beta [K05415]
102402367: interferon beta [K05415]
102402697: interferon beta [K05415]
123332785: interferon beta [K05415]
123465588: interferon beta [K05415]
123465589: interferon beta [K05415]

Related pathways
MAPK signaling pathway; NF-kappa B signaling pathway; Ubiquitin mediated proteolysis; PI3K-Akt signaling pathway; Apoptosis
